S-adenosyl-L-methionine biosynthesis in Pteropus vampyrus

Class: Amino-acid biosynthesis. Proteins placed by automatic annotation (unreviewed entries).

Sub-pathway: S-adenosyl-L-methionine from L-methionine
Step 1 of 1: methionine adenosyltransferase (EC 2.5.1.6). Genes: MAT1A (A0A6P3PU57), MAT2A (A0A6P3QQE0)
  L-methionine + ATP + H2O = S-adenosyl-L-methionine + phosphate + diphosphate [RHEA:21080]

Not placed at a step:
Other members. Genes: MAT2B (A0A6P3Q6J1)
